Pathway: Monobactam biosynthesis - Rickettsia lanei HLP 7421
KEGG pathway rld00261
Organism: Rickettsia lanei HLP 7421
Projected from a reference pathway through KEGG orthologs, so not all of it need apply to this organism.
Only part of this genome's gene assignments is listed here.
Class: Metabolism > Biosynthesis of other secondary metabolites

## Reactions
  (2S,4S)-4-Hydroxy-2,3,4,5-tetrahydrodipicolinate => 2,3,4,5-Tetrahydrodipicolinate. 2,3,4,5-Tetrahydrodipicolinate + NAD+ + H2O <=> (2S,4S)-4-Hydroxy-2,3,4,5-tetrahydrodipicolinate + NADH + H+ (R04198, EC 1.17.1.8). Catalysed by 4-hydroxy-tetrahydrodipicolinate reductase: dapB (ACHBLB_03545).
  (2S,4S)-4-Hydroxy-2,3,4,5-tetrahydrodipicolinate => 2,3,4,5-Tetrahydrodipicolinate. 2,3,4,5-Tetrahydrodipicolinate + NADP+ + H2O <=> (2S,4S)-4-Hydroxy-2,3,4,5-tetrahydrodipicolinate + NADPH + H+ (R04199, EC 1.17.1.8). Catalysed by 4-hydroxy-tetrahydrodipicolinate reductase: dapB.
